One subsystem of EMBL GEMs Bacillus patagoniensis DSM 16117, a genome-scale metabolic model of Bacillus patagoniensis DSM 16117: 9 reactions and 13 genes.
The model file names no subsystems; reactions are grouped by the subsystem or pathway that their identifiers have in BiGG, VMH, KEGG or MetaCyc, so a group may be only a fragment of its pathway.

reaction | equation | compartment | EC | gene rule | PMID
D-serine dehydrogenase | Nicotinamide adenine dinucleotide phosphate + D-Serine <=> 2-Aminomalonate semialdehyde + H+ + Nicotinamide adenine dinucleotide phosphate - reduced | cytosol | - | WP_078391302.1 | -
L-serine dehydrogenase | Nicotinamide adenine dinucleotide phosphate + L-Serine <=> 2-Aminomalonate semialdehyde + H+ + Nicotinamide adenine dinucleotide phosphate - reduced | cytosol | 1.1.1.276 | WP_078391302.1 or WP_078392879.1 | -
Glycerate kinase | ATP + (R)-Glycerate => D-Glycerate 2-phosphate + ADP + H+ | cytosol | 2.7.1.31 | WP_078392442.1 | -
Phosphoglycerate dehydrogenase | 3-Phospho-D-glycerate + Nicotinamide adenine dinucleotide => 3-Phosphohydroxypyruvate + H+ + Nicotinamide adenine dinucleotide - reduced | cytosol | 1.1.1.95 | WP_078391220.1 or WP_078392922.1 or WP_078395782.1 | -
Phosphoserine transaminase | 3-Phosphohydroxypyruvate + L-Glutamate => 2-Oxoglutarate + O-Phospho-L-serine | cytosol | 2.6.1.52 | WP_078390827.1 | -
Phosphoserine phosphatase (L-serine) | H2O + O-Phospho-L-serine => Phosphate + L-Serine | cytosol | 3.1.3.3 | WP_078392381.1 | -
Glycine hydroxymethyltransferase, reversible | L-Serine + 5,6,7,8-Tetrahydrofolate <=> Glycine + H2O + 5,10-Methylenetetrahydrofolate | cytosol | 2.1.2.1 | WP_078393021.1 | -
L-serine deaminase | L-Serine => Ammonium + Pyruvate | cytosol | 4.3.1.19 | WP_078394357.1 or (WP_078391536.1 and WP_078391537.1) | -
D-serine deaminase | D-Serine => Ammonium + Pyruvate | cytosol | 4.3.1.18 | WP_078394976.1 | -

Genes: WP_078391302.1, WP_078393021.1, WP_078392442.1, WP_078392879.1, WP_078391220.1, WP_078392922.1, WP_078395782.1, WP_078390827.1, WP_078392381.1, WP_078394976.1, WP_078394357.1, WP_078391536.1, WP_078391537.1

Subsystem: Glycine and Serine Metabolism